Flp/Tad pili in Pirellula staleyi DSM 6068

Genome GCF_000025185.1 (Planctomycetota); 10 of 12 orthologous groups present.

- CpaA, Flp/Tad pilus assembly peptidase CpaA/TadV (COG4960): PSTA_RS05865 (WP_012910138.1, 145 aa), PSTA_RS10160 (WP_012911010.1, 189 aa), PSTA_RS23835 (WP_012910030.1, 177 aa)
- CpaB, Flp/Tad pilus assembly protein CpaB/RcpC (COG3745): PSTA_RS05340 (WP_012910028.1, 330 aa), PSTA_RS05855 (WP_123784681.1, 743 aa), PSTA_RS24140 (WP_160163493.1, 370 aa)
- CpaC, Flp/Tad pilus assembly secretin CpaC/RcpA (COG4964): PSTA_RS05820 (WP_012910129.1, 684 aa), PSTA_RS10175 (WP_012911013.1, 585 aa), PSTA_RS23985 (WP_236262063.1, 857 aa), PSTA_RS24630 (WP_052303693.1, 857 aa)
- CpaE, Flp/Tad pilus assembly ATPase CpaE/TadZ, contains N-terminal REC/TadZ_N domain (COG4963): PSTA_RS00680 (WP_012909091.1, 368 aa), PSTA_RS05845 (WP_012910134.1, 425 aa), PSTA_RS10180 (WP_012911014.1, 411 aa)
- CpaF, Flp/Tad pilus assembly ATPase CpaF/TadA (COG4962): PSTA_RS00675 (WP_012909090.1, 473 aa), PSTA_RS05330 (WP_012910026.1, 476 aa), PSTA_RS05840 (WP_012910133.1, 490 aa), PSTA_RS07015 (WP_012910372.1, 440 aa)
- Flp, Flp/Tad pilus pilin protein Flp (COG3847): PSTA_RS01765 (WP_012909306.1, 58 aa), PSTA_RS10150 (WP_012911007.1, 62 aa), PSTA_RS10155 (WP_012911008.1, 62 aa), PSTA_RS23855 (WP_012910035.1, 115 aa), PSTA_RS23860 (WP_012910036.1, 133 aa)
- TadB, Flp/Tad pilus assembly platform protein TadB (COG4965): PSTA_RS00670 (WP_012909089.1, 318 aa), PSTA_RS05325 (WP_012910025.1, 300 aa), PSTA_RS05835 (WP_160163472.1, 279 aa), PSTA_RS07010 (WP_012910371.1, 321 aa)
- TadC, Flp/Tad pilus assembly platform protein TadC (COG2064): PSTA_RS00665 (WP_012909088.1, 326 aa), PSTA_RS05320 (WP_012910024.1, 361 aa), PSTA_RS05830 (WP_012910131.1, 309 aa), PSTA_RS07005 (WP_012910370.1, 329 aa)
- TadD, Flp/Tad pilus assembly pilotin TadD, contains TPR repeats (COG5010): PSTA_RS11865 (WP_012911347.1, 187 aa), PSTA_RS17650 (WP_012912508.1, 331 aa), PSTA_RS17770 (WP_012912531.1, 228 aa), PSTA_RS21790 (WP_012913329.1, 1894 aa)
- TadE, Flp/Tad pilus assembly protein TadE/TadG (TadG includes C-terminal von Willebrand factor A (vWFA) domain) (COG4961): PSTA_RS02550 (WP_012909473.1, 591 aa), PSTA_RS05860 (WP_012910137.1, 336 aa), PSTA_RS10165 (WP_123784925.1, 153 aa), PSTA_RS22210 (WP_012913415.1, 145 aa)
Not found in this genome: RcpB (COG6008), TadF (COG6007)
